Tetrahydrofolate biosynthesis in Hoeflea marina

Class: Cofactor biosynthesis. Proteins placed by automatic annotation (unreviewed entries).

Sub-pathway: 2-amino-4-hydroxy-6-hydroxymethyl-7,8-dihydropteridine diphosphate from 7,8-dihydroneopterin triphosphate
Step 3 of 4: dihydroneopterin aldolase (EC 4.1.2.25). Genes: DFR52_1011125 (A0A317PU15)
  7,8-dihydroneopterin = 6-hydroxymethyl-7,8-dihydropterin + glycolaldehyde [RHEA:10540]

Sub-pathway: 7,8-dihydrofolate from 2-amino-4-hydroxy-6-hydroxymethyl-7,8-dihydropteridine diphosphate and 4-aminobenzoate
Step 1 of 2: dihydropteroate synthase (EC 2.5.1.15). Genes: DFR52_1011126 (A0A317PSH8)
  (7,8-dihydropterin-6-yl)methyl diphosphate + 4-aminobenzoate = 7,8-dihydropteroate + diphosphate [RHEA:19949]
Step 2 of 2: tetrahydrofolate synthase (EC 6.3.2.17). Genes: DFR52_103716 (A0A317PIU0)
  (6S)-5,6,7,8-tetrahydrofolyl-(gamma-L-Glu)(n) + L-glutamate + ATP = (6S)-5,6,7,8-tetrahydrofolyl-(gamma-L-Glu)(n+1) + ADP + phosphate + H(+) [RHEA:10580]

Sub-pathway: 5,6,7,8-tetrahydrofolate from 7,8-dihydrofolate
Step 1 of 1: dihydrofolate reductase (EC 1.5.1.3). Genes: DFR52_104448 (A0A317PGU0)
  (6S)-5,6,7,8-tetrahydrofolate + NADP(+) = 7,8-dihydrofolate + NADPH + H(+) [RHEA:15009]

Not placed at a step:
Other members. Genes: DFR52_1011124 (A0A317PVW6)
